Pathway: Styrene degradation - Terriglobus albidus
KEGG pathway talb00643
Organism: Terriglobus albidus (Prokaryotes > Bacteria > Acidobacteriota > Terriglobus)
Derived from the reference map by orthology, which does not show that the pathway is active here.
Class: Metabolism > Xenobiotics biodegradation and metabolism

Reactions:
Homogentisate => 4-Maleylacetoacetate. Homogentisate + Oxygen <=> 4-Maleylacetoacetate (R02519, EC 1.13.11.5). Catalysed by homogentisate 1,2-dioxygenase: FTW19_05640.
4-Fumarylacetoacetate => Fumarate + Acetoacetate. Acetoacetate + Fumarate <=> 4-Fumarylacetoacetate + H2O (R01364, EC 3.7.1.2). Catalysed by fumarylacetoacetase: fahA (FTW19_05650).
Acrylamide => Acrylic acid. Acrylic acid + Ammonia <=> Acrylamide + H2O (R05551, EC 3.5.1.4). Catalysed by amidase: FTW19_25225.
3-Vinylcatechol => 2-Hydroxy-6-oxoocta-2,4,7-trienoate. 3-Vinylcatechol + Oxygen <=> 2-Hydroxy-6-oxoocta-2,4,7-trienoate (R05404, EC 1.13.11.2). Catalysed by catechol 2,3-dioxygenase: FTW19_15505.
2-Phenylacetamide => Phenylacetic acid. 2-Phenylacetamide + H2O <=> Phenylacetic acid + Ammonia (R02540, EC 3.5.1.4). Catalysed by amidase: FTW19_25225.
Phenylacetonitrile => Phenylacetic acid. Phenylacetonitrile + 2 H2O <=> Phenylacetic acid + Ammonia (R07855, EC 3.5.5.1). Catalysed by nitrilase: FTW19_24725.
